Organism: Arabidopsis thaliana
Source: MapMan bin assignment (Mercator4 X4, Ensembl Plants 39)

Genes assigned to this bin (3):
- Plsp2A (Peptidase S24/S26A/S26B/S26C family protein)
- PLSP1 (plastidic type i signal peptidase 1)
- TPP (thylakoid processing peptide)

MapMan bin: Protein modification > peptide maturation > plastid > PLSP/TPP plastidic signal peptidase
Identifier: 18.14.3.4
Parent bin: Protein modification > peptide maturation > plastid
